Folate biosynthesis in Streptobacillus moniliformis DSM 12112

Genome GCF_000024565.1 (Fusobacteriota); 2 of 9 orthologous groups present.

- NIF3, GTP cyclohydrolase II (COG0327; EC 3.5.4.16): SMON_RS05630 (WP_012859119.1, 255 aa)
- FolA, Dihydrofolate reductase (COG0262; EC 1.5.1.3): SMON_RS05000 (WP_012859003.1, 156 aa)
Not found in this genome: FolE (COG0302), FolE2 (COG1469), PhoA (COG1785), FolB (COG1539), FolK (COG0801), FolP (COG0294), FolC (COG0285)
